Phosphotransferase system (PTS) - Rothia aeria
KEGG pathway raj02060
Organism: Rothia aeria (Prokaryotes > Bacteria > Actinomycetota > Rothia)
The steps and any description are KEGG's general ones. This genome's genes are matched to them by orthology.
Class: Environmental Information Processing > Membrane transport

The phosphoenolpyruvate (PEP)-dependent phosphotransferase system (PTS) is a major mechanism used by bacteria for uptake of carbohydrates, particularly hexoses, hexitols, and disaccharides, where the source of energy is from PEP. The PTS consists of two general components, enzyme I (EI) and histidine phosphocarrier protein (HPr), and of membrane-bound sugar specific permeases (enzymes II). Each enzyme II (EII) complex consists of one or two hydrophobic integral membrane domains (domains C and D) and two hydrophilic domains (domains A and B). EII complexes may exist as distinct proteins or as a single multidomain protein. The PTS catalyzes the uptake of carbohydrates and their conversion into their respective phosphoesters during transport. There are four successive phosphoryl transfers in the PTS. Initial autophosphorylation of EI, using PEP as a substrate, is followed by transfer of the phosphoryl group from EI to HPr. EIIA catalyzes the self-phosphoryl transfer from HPr after which the phosphoryl group is transferred to histidine or cysteine residues of EIIB. The sugar is transported through the membrane-bound EIIC and is phosphorylated by the appropriate sugar-specific EIIB.

## Interactions and regulation (reference wiring, genes placed by orthology)
* RA11412_0163 [ptsI] activates RA11412_0162 [ptsH]/RA11412_2413 [ptsH] by phosphorylation.
* RA11412_0162 [ptsH]/RA11412_2413 [ptsH] activates RA11412_0639 [crr]/RA11412_2612 [crr], RA11412_2613 [scrA], RA11412_0833 [bglF] and the complex of RA11412_0514 [manZ] + RA11412_0515 [manY] + RA11412_0516 [manX] by phosphorylation.
* RA11412_0639 [crr]/RA11412_2612 [crr] is linked to D-Glucose 6-phosphate (relation type not given).
* The complex of RA11412_0514 [manZ] + RA11412_0515 [manY] + RA11412_0516 [manX] is linked to D-Mannose 6-phosphate (relation type not given).
* RA11412_0639 [crr]/RA11412_2612 [crr] is linked to Maltose 6'-phosphate/D-Glucose 6-phosphate (relation type not given).
* RA11412_0833 [bglF] is linked to Arbutin 6-phosphate/Salicin 6-phosphate (relation type not given).
* RA11412_2613 [scrA] is linked to Sucrose 6-phosphate (relation type not given).
* RA11412_0639 [crr]/RA11412_2612 [crr] is linked to Arbutin 6-phosphate/Salicin 6-phosphate/6-Phospho-beta-D-glucosyl-(1,4)-D-glucose (relation type not given).
* RA11412_0639 [crr]/RA11412_2612 [crr] is linked to N-Acetylmuramic acid 6-phosphate (relation type not given).
* RA11412_0639 [crr]/RA11412_2612 [crr] is linked to alpha,alpha'-Trehalose 6-phosphate (relation type not given).
* RA11412_0162 [ptsH]/RA11412_2413 [ptsH] activates RA11412_0164 [fruA] by phosphorylation.
* D-Glucose is linked to RA11412_0639 [crr]/RA11412_2612 [crr] (relation type not given).
* D-Mannose is linked to the complex of RA11412_0514 [manZ] + RA11412_0515 [manY] + RA11412_0516 [manX] (relation type not given).
* RA11412_0165 [fruK] is linked to beta-D-Fructose 1,6-bisphosphate (relation type not given).
* Maltose/D-Glucose is linked to RA11412_0639 [crr]/RA11412_2612 [crr] (relation type not given).
* Sucrose is linked to RA11412_2613 [scrA] (relation type not given).
* Arbutin/Salicin is linked to RA11412_0833 [bglF] (relation type not given).
* Arbutin/Salicin/Cellobiose is linked to RA11412_0639 [crr]/RA11412_2612 [crr] (relation type not given).
* alpha,alpha-Trehalose is linked to RA11412_0639 [crr]/RA11412_2612 [crr] (relation type not given).
* N-Acetylmuramate is linked to RA11412_0639 [crr]/RA11412_2612 [crr] (relation type not given).

## Genes
* RA11412_0163: phosphoenolpyruvate-protein phosphotransferase [K08483; EC 2.7.3.9]
* RA11412_0162: phosphocarrier protein [K02784]
* RA11412_2413: hypothetical protein [K02784]
* RA11412_0639: glucose-specific IIA component protein [K02777; EC 2.7.1.-]
* RA11412_2612: sucrose-specific IIB component protein [K02777; EC 2.7.1.-]
* RA11412_2613: sucrose-specific IIB component protein [K02810; EC 2.7.1.211]
* RA11412_0833: phosphotransferase system IIC component [K02757; EC 2.7.1.-]
* RA11412_2485: maltose and glucose-specific IIC component protein [K02750; EC 2.7.1.208, 2.7.1.-]
* RA11412_0516: mannose-specific IID component protein [K02794; EC 2.7.1.191]
* RA11412_0515: mannose-specific IID component protein [K02795]
* RA11412_0514: mannose-specific IID component protein [K02796]
* RA11412_0164: fructose-specific IIA component protein [K02770; EC 2.7.1.202]
* RA11412_0165: 1-phosphofructokinase [K00882; EC 2.7.1.56]
